# Vibrio harveyi WHSS0915

Carbohydrate-active enzymes of this genome, by CAZy family (locus or protein name [GenBank protein]).
Taxonomy ID: 669
Lineage: cellular organisms; Bacteria; Pseudomonadati; Pseudomonadota; Gammaproteobacteria; Vibrionales; Vibrionaceae; Vibrio; group; Vibrio harveyi
Glycoside Hydrolases (GH) in 63 proteins; GlycosylTransferases (GT) in 34 proteins; Polysaccharide Lyases (PL) in 5 proteins; Carbohydrate Esterases (CE) in 3 proteins; Auxiliary Activitys (AA) in 2 proteins; Carbohydrate-Binding Modules (CBM) in 23 proteins

GH1
  V1M48_01310 (AscB) [WVM79024.1]
  V1M48_09440 [WVM78694.1]
GH2
  V1M48_13465 (EbgA) [WVM81942.1]
  V1M48_02295 [WVM79212.1]
GH3
  V1M48_23865 (NagZ) [WVM80825.1]
GH4
  V1M48_14210 [WVM82086.1]
  V1M48_12185 [WVM81721.1]
GH9
  V1M48_13050 [WVM81861.1]
GH13
  V1M48_00645 [WVM78907.1]
  V1M48_05235 (AmyS) [WVM77895.1]
  V1M48_09925 [WVM81341.1]
  V1M48_00640 [WVM78906.1]
  V1M48_08945 [WVM78599.1]
  V1M48_22980 (TreC) [WVM80660.1]
  V1M48_07045 [WVM78238.1]
  V1M48_08730 [WVM78558.1]
  V1M48_00915 [WVM78957.1]
GH18
  V1M48_06650 [WVM78160.1]
GH18+CBM5
  V1M48_09490 [WVM78704.1]
GH18+CBM73
  V1M48_05360 [WVM77916.1]
GH19+CBM5
  V1M48_23455 [WVM80751.1]
GH20
  V1M48_22660 [WVM80618.1]
  V1M48_13040 [WVM81859.1]
  V1M48_07150 [WVM78257.1]
GH23
  V1M48_12320 (MltC) [WVM81728.1]
  V1M48_13535 (MltC) [WVM81956.1]
  V1M48_23810 [WVM80814.1]
  V1M48_01685 [WVM79735.1]
  V1M48_23220 (MltF) [WVM80707.1]
  V1M48_02785 [WVM79307.1]
  V1M48_23835 (SltY) [WVM80819.1]
GH23+CBM50+CBM50+CBM50
  V1M48_14030 [WVM82051.1]
GH32
  V1M48_20835 [WVM80273.1]
GH36
  V1M48_20230 [WVM80160.1]
  V1M48_19925 [WVM80100.1]
  V1M48_13475 [WVM81944.1]
GH38
  V1M48_06910 (MngB) [WVM78211.1]
GH63
  V1M48_09255 (YgjK) [WVM78658.1]
GH73
  V1M48_22530 (FlgJ) [WVM80594.1]
GH77
  V1M48_08960 (MalQ) [WVM78602.1]
GH88
  V1M48_00375 [WVM78854.1]
GH92
  V1M48_08380 [WVM78491.1]
  V1M48_08390 [WVM78493.1]
  V1M48_08400 [WVM78495.1]
  V1M48_08395 [WVM78494.1]
  V1M48_08385 [WVM78492.1]
GH94
  V1M48_13035 [WVM81858.1]
GH102
  V1M48_13645 (MltA) [WVM81977.1]
GH103
  V1M48_22115 [WVM80512.1]
GH133
  V1M48_00630 [WVM78904.1]
GHnc
  V1M48_15165 [WVM82272.1]
  V1M48_18710 [WVM79866.1]
  V1M48_12800 [WVM81813.1]
  V1M48_21970 [WVM80484.1]
  V1M48_22935 [WVM80651.1]
  V1M48_15510 (MltG) [WVM82336.1]
GT1
  V1M48_24655 [WVM80978.1]
GT2
  V1M48_25370 [WVM81115.1]
  V1M48_25325 [WVM81106.1]
  V1M48_19975 [WVM80110.1]
  V1M48_25375 [WVM81116.1]
  V1M48_25220 [WVM81086.1]
  V1M48_15885 [WVM82406.1]
  V1M48_22030 [WVM80496.1]
  V1M48_19030 [WVM79928.1]
  V1M48_02500 [WVM79251.1]
GT4
  V1M48_19025 [WVM79927.1]
  V1M48_18995 [WVM79921.1]
  V1M48_25205 [WVM81083.1]
  V1M48_02695 [WVM79289.1]
  V1M48_02680 [WVM79286.1]
  V1M48_19000 [WVM79922.1]
  V1M48_18990 [WVM79920.1]
  V1M48_25210 [WVM81084.1]
GT5
  V1M48_21305 (GlgA) [WVM80363.1]
GT9
  V1M48_25295 (WaaF) [WVM81100.1]
  V1M48_25365 [WVM81114.1]
GT19
  V1M48_13985 (LpxB) [WVM82042.1]
GT25
  V1M48_25290 [WVM81099.1]
GT28
  V1M48_24275 (MurG) [WVM80906.1]
GT30
  V1M48_25300 (WaaA) [WVM81101.1]
GT35
  V1M48_08965 [WVM78603.1]
GT51
  V1M48_11460 [WVM81590.1]
  V1M48_12985 (MrcB) [WVM81848.1]
  V1M48_08950 (MtgA) [WVM78600.1]
GT119
  V1M48_24280 (FtsW) [WVM80907.1]
  V1M48_00070 (RodA) [WVM78795.1]
  V1M48_22930 (RodA) [WVM80650.1]
GT121
  V1M48_19010 [WVM79924.1]
GTnc
  V1M48_19015 [WVM79925.1]
PL6
  V1M48_20700 [WVM80248.1]
PL17
  V1M48_20645 [WVM80238.1]
  V1M48_20640 [WVM80237.1]
PL29
  V1M48_00360 [WVM78851.1]
PL38
  V1M48_20690 [WVM80246.1]
CE9
  V1M48_09555 (NagA) [WVM78717.1]
  V1M48_22340 (NagA) [WVM80556.1]
CE11
  V1M48_24250 (LpxC) [WVM80901.1]
AA10+CBM5
  V1M48_09335 [WVM79782.1]
  V1M48_17680 [WVM82906.1]
CBM5
  V1M48_07735 [WVM78367.1]
CBM5+CBM73
  V1M48_19100 [WVM79942.1]
CBM5+CBM73+GH18
  V1M48_13790 [WVM82004.1]
CBM5+GH18+CBM5
  V1M48_04535 [WVM79651.1]
CBM34+GH13
  V1M48_15370 (MalZ) [WVM82310.1]
CBM41+CBM48+GH13
  V1M48_09125 (PulA) [WVM78632.1]
CBM48+GH13
  V1M48_00895 (GlgX) [WVM78954.1]
  V1M48_08955 (GlgB) [WVM78601.1]
CBM50
  V1M48_05695 [WVM77981.1]
  V1M48_26180 [WVM81263.1]
  V1M48_12670 [WVM81797.1]
CBM50+CBM50+CBM50
  V1M48_11140 [WVM81529.1]
CBM69
  V1M48_00910 [WVM79791.1]
CBM73+GH18
  V1M48_05690 [WVM77980.1]